Organism: Rhodothalassium salexigens DSM 2132. Proteins placed by automatic annotation (unreviewed entries).

Sub-pathway: 7,8-dihydroneopterin triphosphate from GTP
Step 1 of 1: GTP cyclohydrolase I (EC 3.5.4.16). Genes: folE (EV659_10695, A0A4R2PFK2), folE (EV659_10219, A0A4R2PU09)
  GTP + H2O = 7,8-dihydroneopterin 3'-triphosphate + formate + H(+) [RHEA:17473]

Pathway: 7,8-dihydroneopterin triphosphate biosynthesis (cofactor biosynthesis) in Rhodothalassium salexigens DSM 2132.
